L-threonine biosynthesis in Propionibacterium australiense

Class: Amino-acid biosynthesis. Proteins placed by automatic annotation (unreviewed entries).

Sub-pathway: L-threonine from L-aspartate
Step 1 of 5: aspartate kinase (EC 2.7.2.4). Genes: PROPAUS_1212 (A0A383S636)
  L-aspartate + ATP = 4-phospho-L-aspartate + ADP [RHEA:23776]
Step 3 of 5: homoserine dehydrogenase (EC 1.1.1.3). Genes: PROPAUS_0267 (A0A383S333)
  L-homoserine + NAD(+) = L-aspartate 4-semialdehyde + NADH + H(+) [RHEA:15757]
  L-homoserine + NADP(+) = L-aspartate 4-semialdehyde + NADPH + H(+) [RHEA:15761]
